Organism: Macaca mulatta

Ligands in cell-cell communication lists:
1. APLP1: listed by ConnectomeDB2025; inferred from the human pair; PMID 34958801
2. APP (Amyloid-beta precursor protein (Fragment)): listed by ConnectomeDB2025; inferred from the human pair; PMID 31318883, 34958801
3. PTPRG: listed by ConnectomeDB2025; inferred from the human pair; PMID 20133774

Receptor: CNTN3